Organism: Vulgatibacter incomptus. Proteins placed by automatic annotation (unreviewed entries).

Other members. Genes: lspA (AKJ08_0335, A0A0K1P8U0), lspA (AKJ08_3213, A0A0K1PHF1)

Pathway: lipoprotein biosynthesis (signal peptide cleavage) (protein modification) in Vulgatibacter incomptus.
